Pathway: Arginine biosynthesis - Veillonella parvula
KEGG pathway vpr00220
Organism: Veillonella parvula (Prokaryotes > Bacteria > other Bacillota > Veillonella)
Projected from a reference pathway through KEGG orthologs, so not all of it need apply to this organism.
Class: Metabolism > Amino acid metabolism

Arginine biosynthesis, ornithine => arginine (module M00844, complete in this genome):
(1) Carbamoyl phosphate + L-Ornithine => L-Citrulline. Carbamoyl phosphate + L-Ornithine <=> Orthophosphate + L-Citrulline (R01398, EC 2.1.3.3). Catalysed by ornithine carbamoyltransferase: Vpar_1308.
(2) L-Citrulline + L-Aspartate => N-(L-Arginino)succinate. ATP + L-Citrulline + L-Aspartate <=> AMP + Diphosphate + N-(L-Arginino)succinate (R01954, EC 6.3.4.5). Catalysed by argininosuccinate synthase: Vpar_1568.
(3) N-(L-Arginino)succinate => L-Arginine + Fumarate. N-(L-Arginino)succinate <=> Fumarate + L-Arginine (R01086, EC 4.3.2.1). Catalysed by argininosuccinate lyase: Vpar_1567.

Arginine biosynthesis, glutamate => acetylcitrulline => arginine (module M00845, partly present):
(1) L-Glutamate => N-Acetyl-L-glutamate. Reaction R00259. No gene is listed for this step.
(2) N-Acetyl-L-glutamate => N-Acetyl-L-glutamate 5-phosphate. ATP + N-Acetyl-L-glutamate <=> ADP + N-Acetyl-L-glutamate 5-phosphate (R02649, EC 2.7.2.8). Catalysed by acetylglutamate kinase: Vpar_1306.
(3) N-Acetyl-L-glutamate 5-phosphate => N-Acetyl-L-glutamate 5-semialdehyde. N-Acetyl-L-glutamate 5-semialdehyde + Orthophosphate + NADP+ <=> N-Acetyl-L-glutamate 5-phosphate + NADPH + H+ (R03443, EC 1.2.1.38). Catalysed by N-acetyl-gamma-glutamyl-phosphate reductase: Vpar_1307.
(4) N-Acetyl-L-glutamate 5-semialdehyde => N-Acetylornithine. N-Acetylornithine + 2-Oxoglutarate <=> N-Acetyl-L-glutamate 5-semialdehyde + L-Glutamate (R02283, EC 2.6.1.11). Catalysed by acetylornithine/N-succinyldiaminopimelate aminotransferase: Vpar_1305.
(5) N-Acetylornithine + Carbamoyl phosphate => N-Acetyl-L-citrulline. Reaction R07245. No gene is listed for this step.
(6) N-Acetyl-L-citrulline => L-Citrulline. Reaction R09107. No gene is listed for this step.
(7) L-Citrulline + L-Aspartate => N-(L-Arginino)succinate. Reaction R01954 (Vpar_1568), as in step 2 of module M00844.
(8) N-(L-Arginino)succinate => L-Arginine + Fumarate. Reaction R01086 (Vpar_1567), as in step 3 of module M00844.

Ornithine-ammonia cycle (module M00978, partly present):
(1) Ammonia => L-Glutamine. ATP + L-Glutamate + Ammonia <=> ADP + Orthophosphate + L-Glutamine (R00253, EC 6.3.1.2). Catalysed by glutamine synthetase: Vpar_0890.
(2) L-Glutamine => Carbamoyl phosphate. 2 ATP + L-Glutamine + HCO3- + H2O <=> 2 ADP + Orthophosphate + L-Glutamate + Carbamoyl phosphate (R00575, EC 6.3.5.5). Catalysed by carbamoyl-phosphate synthase large subunit: Vpar_0566; carbamoyl-phosphate synthase small subunit: Vpar_0565.
(3) Carbamoyl phosphate => L-Citrulline. Reaction R01398 (Vpar_1308), as in step 1 of module M00844.
(4) L-Citrulline => N-(L-Arginino)succinate. Reaction R01954 (Vpar_1568), as in step 2 of module M00844.
(5) N-(L-Arginino)succinate => L-Arginine. Reaction R01086 (Vpar_1567), as in step 3 of module M00844.
(6) L-Arginine => CO2 + Ammonia. Reaction R13308. No gene is listed for this step.

Further reactions:
- L-Glutamate <=> Ammonia. L-Glutamate + NAD+ + H2O <=> 2-Oxoglutarate + Ammonia + NADH + H+ (R00243, EC 1.4.1.3). Catalysed by glutamate dehydrogenase (NAD(P)+): Vpar_1550.
- Ammonia <=> Carbamoyl phosphate. ATP + Ammonia + HCO3- <=> ADP + Carbamoyl phosphate + H2O (R00150, EC 2.7.2.2). Catalysed by carbamate kinase: Vpar_1269.
- L-Glutamate <=> Ammonia. L-Glutamate + NADP+ + H2O <=> 2-Oxoglutarate + Ammonia + NADPH + H+ (R00248, EC 1.4.1.3). Catalysed by glutamate dehydrogenase (NAD(P)+): Vpar_1550.
- L-Glutamine => Ammonia. L-Glutamine + H2O <=> L-Glutamate + Ammonia (R00256, EC 6.3.5.5). Catalysed by carbamoyl-phosphate synthase large subunit: Vpar_0566; carbamoyl-phosphate synthase small subunit: Vpar_0565.
- 2-Oxoglutarate => L-Glutamate. L-Aspartate + 2-Oxoglutarate <=> Oxaloacetate + L-Glutamate (R00355, EC 2.6.1.1). Catalysed by aspartate aminotransferase: Vpar_0075.

Modules complete in this genome:
- Arginine biosynthesis, ornithine => arginine (M00844)
